XMP biosynthesis via de novo pathway in Acinetobacter defluvii

Class: Purine metabolism. Proteins placed by automatic annotation (unreviewed entries).

Sub-pathway: XMP from IMP
Step 1 of 1: IMP dehydrogenase (EC 1.1.1.205). Genes: guaB (DJ533_03080, A0A2S2F9J7)
  IMP + NAD(+) + H2O = XMP + NADH + H(+) [RHEA:11708]
